Organism: Arachis ipaensis
Source: PlantRegMap (part 2 of 2)
Method: promoter motif matches that lie in conserved elements or pass the FunTFBS conservation filter

Targets with a motif in a conserved element, continued:
Araip.77QS1, Araip.77XJD, Araip.78NBR, Araip.78QGT, Araip.78TK8, Araip.79FKI, Araip.79PKL, Araip.7AB98, Araip.7B62E, Araip.7C9F8, Araip.7D3HD, Araip.7E4DK, Araip.7F15I, Araip.7G4BN, Araip.7G9YB, Araip.7I55R, Araip.7J8JT, Araip.7J9JU, Araip.7K9N2, Araip.7KS0U, Araip.7L1DI, Araip.7L3BE, Araip.7LD9B, Araip.7MV8E, Araip.7N42P,
Araip.7N6M4, Araip.7N70L, Araip.7NH1K, Araip.7P3GY, Araip.7P43X, Araip.7P7D7, Araip.7Q03W, Araip.7QT5G, Araip.7S8I3, Araip.7SI6U, Araip.7TI78, Araip.7V2M5, Araip.7W420, Araip.7WL61, Araip.7WV1U, Araip.7X70M, Araip.7XL5W, Araip.7YB9B, Araip.7YJ6V, Araip.7Z5GC, Araip.7ZL4W, Araip.8052H, Araip.80PBD, Araip.818VB, Araip.8195A,
Araip.81IM1, Araip.81P3X, Araip.81Q5V, Araip.82DPQ, Araip.837R3, Araip.83BUE, Araip.843IW, Araip.84AZS, Araip.84GTS, Araip.85XCQ, Araip.86BSW, Araip.86LYL, Araip.86MAL, Araip.877PW, Araip.87M6M, Araip.880AZ, Araip.88WV2, Araip.89BNN, Araip.89XL7, Araip.8A8CL, Araip.8C4ZH, Araip.8CB5H, Araip.8D0IJ, Araip.8D2WZ, Araip.8D6ZA,
Araip.8E005, Araip.8E3V3, Araip.8F6W2, Araip.8GS8Y, Araip.8GW84, Araip.8H2JA, Araip.8HX4H, Araip.8IC69, Araip.8IP06, Araip.8IP8K, Araip.8IP9E, Araip.8J5WC, Araip.8JP1D, Araip.8K7GD, Araip.8L8DB, Araip.8L8QE, Araip.8M10I, Araip.8N6HZ, Araip.8Q1EL, Araip.8QP1N, Araip.8S6E6, Araip.8T0TC, Araip.8T5XX, Araip.8U10R, Araip.8V7F0,
Araip.8WT36, Araip.8Y85E, Araip.90BCU, Araip.90PFU, Araip.914CH, Araip.915DL, Araip.91QWE, Araip.91RV8, Araip.9208M, Araip.927V1, Araip.92CSG, Araip.92DBM, Araip.9353U, Araip.93FH8, Araip.93JWP, Araip.93U5S, Araip.94H0T, Araip.954S1, Araip.95A8A, Araip.95AUD, Araip.95FLI, Araip.95ZZJ, Araip.960RF, Araip.965E5, Araip.96IDH,
Araip.970T6, Araip.97J70, Araip.97PJH, Araip.980T3, Araip.98JWE, Araip.9977U, Araip.997JK, Araip.99MVS, Araip.99N3X, Araip.9A02E, Araip.9A6T0, Araip.9AL7Z, Araip.9AX2L, Araip.9C0A1, Araip.9C5SU, Araip.9D1B8, Araip.9D5ER, Araip.9D6D7, Araip.9E9BV, Araip.9EL7M, Araip.9EU63, Araip.9F9R6, Araip.9FK30, Araip.9G3HN, Araip.9G7FJ,
Araip.9H5ME, Araip.9H8RU, Araip.9HR46, Araip.9J5CP, Araip.9J8TJ, Araip.9JG3Y, Araip.9K299, Araip.9L4U4, Araip.9LU3E, Araip.9M3H2, Araip.9M4C5, Araip.9M8JL, Araip.9N06Q, Araip.9NQ1F, Araip.9P45Y, Araip.9P9V2, Araip.9PT7E, Araip.9Q80L, Araip.9RZ2S, Araip.9T1M7, Araip.9UR90, Araip.9VL08, Araip.9W0QH, Araip.9W17I, Araip.9W9E2,
Araip.9WL53, Araip.9XP6W, Araip.9Y0KF, Araip.9Y1W2, Araip.9Y85X, Araip.A0AQ3, Araip.A0AXY, Araip.A0RPX, Araip.A1KWI, Araip.A1LD0, Araip.A1U57, Araip.A1X3Q, Araip.A24H4, Araip.A2PE6, Araip.A515G, Araip.A527M, Araip.A58ZT, Araip.A595A, Araip.A5C77, Araip.A64V4, Araip.A6QXE, Araip.A7MMQ, Araip.A7VDE, Araip.A830F, Araip.A8SPT,
Araip.A9F5X, Araip.A9H3K, Araip.A9YXZ, Araip.AAN7Z, Araip.AAW1J, Araip.AB0RD, Araip.AB6K1, Araip.AC5UQ, Araip.AC9PH, Araip.ACQ8M, Araip.AE08Z, Araip.AEB78, Araip.AG4E6, Araip.AI1YK, Araip.AI6C6, Araip.AJ2IM, Araip.AJ6D9, Araip.AJ99C, Araip.AKW6F, Araip.ALT9X, Araip.AM0J6, Araip.ANL75, Araip.ANU1V, Araip.AP8LU, Araip.APP5N,
Araip.AQ014, Araip.AQ92H, Araip.ARJ2W, Araip.AS3YV, Araip.ASZ2S, Araip.AT3RC, Araip.AU2SU, Araip.AU62L, Araip.AV277, Araip.AW8P7, Araip.AWD5S, Araip.AWX8Y, Araip.B05YD, Araip.B0EXC, Araip.B0N45, Araip.B1GNH, Araip.B2CZH, Araip.B2F9R, Araip.B2NXL, Araip.B2XDX, Araip.B3L5C, Araip.B3WBB, Araip.B4A3V, Araip.B4DCW, Araip.B4PWA,
Araip.B5K62, Araip.B5L53, Araip.B5ME0, Araip.B5WG1, Araip.B6VRK, Araip.B73E0, Araip.B7FVT, Araip.B7X9J, Araip.B817E, Araip.B8DGY, Araip.B9QVL, Araip.B9ZKV, Araip.BAI0J, Araip.BB8VK, Araip.BC51L, Araip.BFF3A, Araip.BG7WZ, Araip.BGH5X, Araip.BGJ73, Araip.BH7A1, Araip.BI7J8, Araip.BIY7X, Araip.BJU74, Araip.BL2WM, Araip.BL3ZH,
Araip.BN3HZ, Araip.BN787, Araip.BNZ9Z, Araip.BP6MA, Araip.BQJ1F, Araip.BQZ78, Araip.BR51T, Araip.BRX9E, Araip.BS3IT, Araip.BS5A9, Araip.BSM4X, Araip.BT1IV, Araip.BT57D, Araip.BU2BX, Araip.BV8FB, Araip.BV9QU, Araip.BVD0S, Araip.BVD21, Araip.BVG6R, Araip.BW3PB, Araip.BWW8A, Araip.C07Z7, Araip.C0GMB, Araip.C1EVE, Araip.C1VZN,
Araip.C23HG, Araip.C34P5, Araip.C397D, Araip.C3FWP, Araip.C3T19, Araip.C3VF2, Araip.C57SI, Araip.C5DFH, Araip.C5GXY, Araip.C5TU0, Araip.C6CID, Araip.C6EWH, Araip.C6G0D, Araip.C70HN, Araip.C7CJL, Araip.C7XEG, Araip.CA1E1, Araip.CC90S, Araip.CE9BB, Araip.CEI9B, Araip.CF4ZL, Araip.CF54H, Araip.CG9IF, Araip.CH27Q, Araip.CHT08,
Araip.CIV3Y, Araip.CIW5C, Araip.CK179, Araip.CKW1T, Araip.CL35K, Araip.CM6IQ, Araip.CM89P, Araip.CN8K0, Araip.CP9VM, Araip.CPQ9H, Araip.CQS7D, Araip.CQW3Z, Araip.CSY6L, Araip.CSZ5I, Araip.CW1SE, Araip.CW9LC, Araip.CW9M8, Araip.CWJ8Y, Araip.CXB00, Araip.CY2HW, Araip.CYN7F, Araip.D0RQH, Araip.D16QR, Araip.D1B1C, Araip.D1B6K,
Araip.D1KMK, Araip.D1KQ3, Araip.D1U7M, Araip.D2LW3, Araip.D2NML, Araip.D2YEW, Araip.D3IBN, Araip.D42VG, Araip.D5B3H, Araip.D5EUA, Araip.D5S7B, Araip.D6G4F, Araip.D6Q60, Araip.D70R3, Araip.D7SMJ, Araip.D83BQ, Araip.D8KG2, Araip.D8QXZ, Araip.D8S2H, Araip.D8U3T, Araip.D8XCD, Araip.D92AK, Araip.D9BED, Araip.D9NVL, Araip.DA2I4,
Araip.DA59X, Araip.DAE1A, Araip.DAG84, Araip.DAU70, Araip.DB4YJ, Araip.DB8C8, Araip.DC4LL, Araip.DCD0J, Araip.DE4JR, Araip.DE8MF, Araip.DHN5F, Araip.DI0VR, Araip.DJ3AR, Araip.DJ6EE, Araip.DJZ2F, Araip.DK9DJ, Araip.DL0AE, Araip.DM145, Araip.DM1WM, Araip.DM29G, Araip.DM985, Araip.DNR0H, Araip.DP5PZ, Araip.DR0W7, Araip.DRR50,
Araip.DS3RW, Araip.DT0G1, Araip.DTX6D, Araip.DVX7U, Araip.DZ2SG, Araip.DZ7SB, Araip.E035B, Araip.E03TZ, Araip.E13TP, Araip.E15FG, Araip.E1EX9, Araip.E23GM, Araip.E26HH, Araip.E29HH, Araip.E29KU, Araip.E2AI3, Araip.E2JWL, Araip.E2PG2, Araip.E2X04, Araip.E3728, Araip.E44JL, Araip.E4DEU, Araip.E51LL, Araip.E58R7, Araip.E5CFM,
Araip.E5CV0, Araip.E5PIG, Araip.E5STG, Araip.E6H47, Araip.E7N05, Araip.E7P04, Araip.E7PK4, Araip.E7R80, Araip.E7V5R, Araip.E96P9, Araip.E9XAH, Araip.E9YJ3, Araip.EB7GH, Araip.EDF1T, Araip.EDG3L, Araip.EF3JI, Araip.EF6DR, Araip.EGG9T, Araip.EH80H, Araip.EI66G, Araip.EJQ9D, Araip.EJV19, Araip.EKZ7I, Araip.EM48J, Araip.EM9HZ,
Araip.EN37W, Araip.EN4UY, Araip.EN8LS, Araip.EPG9T, Araip.EQB9T, Araip.ES2YZ, Araip.ES7KC, Araip.ESM1V, Araip.ESP4F, Araip.ETF0W, Araip.ETH2Y, Araip.EUM2S, Araip.EW0MC, Araip.EW2ZU, Araip.EW8JN, Araip.EXN1G, Araip.EY89K, Araip.F0NH9, Araip.F18V2, Araip.F24C4, Araip.F25RI, Araip.F37EX, Araip.F3F2F, Araip.F3YQ6, Araip.F4E59,
Araip.F50TT, Araip.F5Q5T, Araip.F68SJ, Araip.F6D4M, Araip.F6G6S, Araip.F6SVZ, Araip.F836A, Araip.F83BZ, Araip.F8D9E, Araip.F8HH2, Araip.F8I62, Araip.F8YSM, Araip.F91RT, Araip.F92FW, Araip.F92P4, Araip.F98WF, Araip.FB3KF, Araip.FB76I, Araip.FC5PA, Araip.FCR1J, Araip.FD6AI, Araip.FD85Q, Araip.FE2LB, Araip.FF6UU, Araip.FF77E,
Araip.FFK4T, Araip.FFR9F, Araip.FG09W, Araip.FGD4N, Araip.FHM8U, Araip.FI5UZ, Araip.FI684, Araip.FJ0ZG, Araip.FJE3M, Araip.FJQ25, Araip.FK103, Araip.FL5IN, Araip.FL5QA, Araip.FLA0E, Araip.FM8TA, Araip.FMD15, Araip.FNA76, Araip.FNF5N, Araip.FPJ1M, Araip.FQZ5N, Araip.FR2GZ, Araip.FRZ9G, Araip.FSZ22, Araip.FT6S7, Araip.FTB04,
Araip.FU10G, Araip.FU62S, Araip.FW0V7, Araip.FW7GM, Araip.FWI8K, Araip.FX3RX, Araip.FXZ38, Araip.FZQ92, Araip.G03XU, Araip.G07GI, Araip.G0878, Araip.G0GUG, Araip.G0Q9N, Araip.G1ISM, Araip.G1LAC, Araip.G1NKU, Araip.G1WPG, Araip.G2FC5, Araip.G2GUM, Araip.G33UP, Araip.G3PD3, Araip.G4AXZ, Araip.G58YB, Araip.G5SR2, Araip.G6AMH,
Araip.G7U46, Araip.G84SY, Araip.G8F4I, Araip.G8QHM, Araip.G9X29, Araip.G9XAZ, Araip.G9XMB, Araip.GA7CT, Araip.GAY3H, Araip.GB1UZ, Araip.GB62P, Araip.GBD9V, Araip.GC64A, Araip.GCJ0X, Araip.GEB4W, Araip.GGJ75, Araip.GH8JB, Araip.GHD8H, Araip.GHK6Z, Araip.GHX2S, Araip.GI4GB, Araip.GJ5QE, Araip.GK5JR, Araip.GL3YV, Araip.GNJ03,
Araip.GQL9T, Araip.GRD30, Araip.GS2DK, Araip.GS771, Araip.GT0MC, Araip.GTX28, Araip.GU37A, Araip.GUE86, Araip.GV8P6, Araip.GVF6Q, Araip.GX2KE, Araip.GY0P0, Araip.GYF30, Araip.H0136, Araip.H09FU, Araip.H101I, Araip.H17HS, Araip.H1S6Z, Araip.H1XWC, Araip.H2B2B, Araip.H2VQG, Araip.H32PL, Araip.H37D8, Araip.H3ANA, Araip.H3PA0,
Araip.H3SC7, Araip.H48MB, Araip.H4HX0, Araip.H4LBE, Araip.H4PZ4, Araip.H5TL1, Araip.H5UA4, Araip.H5UU3, Araip.H61BH, Araip.H6DM4, Araip.H6F7C, Araip.H6W7F, Araip.H81H9, Araip.H87IF, Araip.H87TI, Araip.H8DD9, Araip.H8LGQ, Araip.H8PD8, Araip.H8W0A, Araip.H9FRA, Araip.H9KA9, Araip.H9MP3, Araip.H9PHT, Araip.HAU14, Araip.HB0PG,
Araip.HCG04, Araip.HCG81, Araip.HD6HE, Araip.HDJ4D, Araip.HF7Z2, Araip.HFG0I, Araip.HHC55, Araip.HIF1W, Araip.HIP50, Araip.HIR6V, Araip.HJ4HS, Araip.HKY3P, Araip.HKY4A, Araip.HL8T1, Araip.HM6JN, Araip.HR7AZ, Araip.HT0UB, Araip.HT494, Araip.HTL3Q, Araip.HUP8L, Araip.HVG2P, Araip.HVI5H, Araip.HWR4Z, Araip.HXU0A, Araip.HYC2V,
Araip.HYG6U, Araip.HZM02, Araip.I0RG1, Araip.I19GZ, Araip.I2M0Y, Araip.I2MCD, Araip.I39IS, Araip.I3S7Y, Araip.I3Z8V, Araip.I42G5, Araip.I4558, Araip.I46T7, Araip.I4JXQ, Araip.I5637, Araip.I5XHJ, Araip.I62ZT, Araip.I7QC8, Araip.I7WTL, Araip.I85WR, Araip.I9KX3, Araip.ID1ZZ, Araip.ID2FX, Araip.IEF2F, Araip.IFP77, Araip.IG1XA,
Araip.IGG5L, Araip.II1EI, Araip.II3JM, Araip.IJ273, Araip.IJ5LF, Araip.IK079, Araip.IK8VD, Araip.IKE70, Araip.IKQ5X, Araip.IL4K8, Araip.IL789, Araip.ILI3K, Araip.ILM7Y, Araip.IM1EJ, Araip.IML8N, Araip.INZ08, Araip.IP2E4, Araip.IP2RD, Araip.IP703, Araip.IS8T3, Araip.ITE41, Araip.IU0JV, Araip.IU61G, Araip.IVP6L, Araip.IWB76,
Araip.IZ27R, Araip.J0010, Araip.J123M, Araip.J29L0, Araip.J2TT7, Araip.J2UGU, Araip.J3352, Araip.J3L0S, Araip.J4L5F, Araip.J54X0, Araip.J57WK, Araip.J6B0X, Araip.J725B, Araip.J7KW7, Araip.J7VJJ, Araip.J86TR, Araip.J8WL7, Araip.J9YV5, Araip.JA8SJ, Araip.JAC0T, Araip.JBN5U, Araip.JCD9L, Araip.JD30L, Araip.JD5VD, Araip.JE8NB,
Araip.JFJ1E, Araip.JG79U, Araip.JI6RK, Araip.JIJ0Q, Araip.JJ8XP, Araip.JK9KE, Araip.JKW72, Araip.JLE70, Araip.JMT0Y, Araip.JP61Y, Araip.JP75C, Araip.JPM6V, Araip.JQI2H, Araip.JQX8H, Araip.JTL29, Araip.JTV7J, Araip.JUG66, Araip.JUS5G, Araip.JY0EG, Araip.JY0X0, Araip.JYQ4Z, Araip.JYT9K, Araip.K0ECG, Araip.K0S5P, Araip.K0UPW,
Araip.K0USX, Araip.K1MSZ, Araip.K1TFX, Araip.K1XAI, Araip.K222Y, Araip.K24QE, Araip.K2L51, Araip.K385M, Araip.K3BNF, Araip.K4QIB, Araip.K5E9Q, Araip.K5IQ5, Araip.K7EHW, Araip.K890U, Araip.K8DQG, Araip.K8KF4, Araip.K8LVP, Araip.K97LY, Araip.K9ABC, Araip.KAR07, Araip.KBK7S, Araip.KC1IS, Araip.KC42J, Araip.KC5UM, Araip.KD1GL,
Araip.KD7KV, Araip.KDH9N, Araip.KDK6H, Araip.KEP6V, Araip.KF2FW, Araip.KFE0V, Araip.KG5ET, Araip.KH29R, Araip.KI0JS, Araip.KKB7D, Araip.KL33S, Araip.KL3B6, Araip.KL5K9, Araip.KLA1L, Araip.KLE92, Araip.KLZ0I, Araip.KPA97, Araip.KR02V, Araip.KR879, Araip.KRJ6V, Araip.KRU21, Araip.KRZ8E, Araip.KU4XK, Araip.KUG1C, Araip.KW99G,
Araip.KW9IW, Araip.KWY9B, Araip.KX9AL, Araip.KZI9D, Araip.L0F41, Araip.L0UD1, Araip.L0ZBU, Araip.L11FI, Araip.L1IQR, Araip.L1PEE, Araip.L1T1H, Araip.L1TDI, Araip.L1W7A, Araip.L2IUK, Araip.L3ABZ, Araip.L3CVT, Araip.L3J2U, Araip.L3Q4J, Araip.L3XDM, Araip.L3XV2, Araip.L3Y9N, Araip.L41I0, Araip.L434T, Araip.L47XH, Araip.L4FI7,
Araip.L4G8E, Araip.L4H9I, Araip.L4RDY, Araip.L5G41, Araip.L79BX, Araip.L7GWC, Araip.L89G5, Araip.L8PML, Araip.L8Z1N, Araip.L96J7, Araip.L9WSM, Araip.LB954, Araip.LBG1I, Araip.LBW0X, Araip.LC7HI, Araip.LDR2S, Araip.LE1H1, Araip.LF0TY, Araip.LGC2Q, Araip.LGF04, Araip.LH96N, Araip.LHP98, Araip.LI1DI, Araip.LJ0WC, Araip.LJ1YI,
Araip.LM64I, Araip.LM90U, Araip.LN2YF, Araip.LN5T7, Araip.LN689, Araip.LN992, Araip.LNG41, Araip.LQ35J, Araip.LQ8RU, Araip.LQZ6P, Araip.LR9VJ, Araip.LSP61, Araip.LT49G, Araip.LUT50, Araip.LUZ5E, Araip.LV1T4, Araip.LVJ4W, Araip.LVP0T, Araip.LVU2P, Araip.LVU98, Araip.LVV0R, Araip.LW1G4, Araip.LW83W, Araip.LW9GQ, Araip.LWU02,
Araip.LX8S6, Araip.LY5JJ, Araip.LZ3BL, Araip.LZ3ZJ, Araip.M02FS, Araip.M052T, Araip.M0I7V, Araip.M0N7G, Araip.M0S48, Araip.M15ST, Araip.M15X7, Araip.M1B8E, Araip.M1IMW, Araip.M1KE3, Araip.M268M, Araip.M2G3P, Araip.M2PIY, Araip.M32YC, Araip.M37KP, Araip.M43PI, Araip.M4UMJ, Araip.M62WK, Araip.M6JV5, Araip.M6QF5, Araip.M7FAH,
Araip.M7PQD, Araip.M7QQB, Araip.M8ZTC, Araip.M95I6, Araip.M9ARN, Araip.M9G1F, Araip.M9H9S, Araip.M9MBZ, Araip.MAF20, Araip.MC2EM, Araip.MC2T9, Araip.MD47V, Araip.MDG2Y, Araip.MF65Y, Araip.MFI1B, Araip.MFS4B, Araip.MI2SQ, Araip.MIQ0Q, Araip.MJ6EI, Araip.MJJ8M, Araip.MJQ4U, Araip.MK3DD, Araip.MLW7G, Araip.MMA9E, Araip.MMV43,
Araip.MP5X1, Araip.MPN3U, Araip.MPV6J, Araip.MQ46H, Araip.MR8T6, Araip.MS6UX, Araip.MTN4Y, Araip.MTW6U, Araip.MVL6W, Araip.MW082, Araip.MW5R6, Araip.MY16C, Araip.MZK8T, Araip.N0AK4, Araip.N0J29, Araip.N1KVL, Araip.N24A4, Araip.N2G96, Araip.N2HP9, Araip.N2MW3, Araip.N38KY, Araip.N48H8, Araip.N54GH, Araip.N59F9, Araip.N59L2,
Araip.N5E8F, Araip.N5MCI, Araip.N5XUS, Araip.N6QX9, Araip.N79HS, Araip.N7K0Q, Araip.N7P6W, Araip.N863A, Araip.N8FS8, Araip.N8W87, Araip.N95NQ, Araip.N987A, Araip.N9KRJ, Araip.NA2UP, Araip.ND5LY, Araip.NDM7B, Araip.NE2RI, Araip.NE66Z, Araip.NEM0P, Araip.NGX2J, Araip.NHA91, Araip.NI2BS, Araip.NI3BX, Araip.NK0VD, Araip.NM8GI,
Araip.NMT69, Araip.NN4UF, Araip.NNJ4A, Araip.NP0MM, Araip.NP1GS, Araip.NP1ZI, Araip.NP2I4, Araip.NP2N9, Araip.NR6HP, Araip.NRD2A, Araip.NTR9K, Araip.NVY07, Araip.NW0WD, Araip.NW1RI, Araip.NW5QC, Araip.NX83U, Araip.NY6LB, Araip.NY7WK, Araip.NZ5TE, Araip.NZ9NY, Araip.P02AI, Araip.P095Q, Araip.P152R, Araip.P15N1, Araip.P224D,
Araip.P2BEY, Araip.P2E78, Araip.P2MP0, Araip.P3BCU, Araip.P3GYJ, Araip.P3PE9, Araip.P3W82, Araip.P4BU2, Araip.P4HZD, Araip.P53QL, Araip.P620U, Araip.P6CE7, Araip.P6WM6, Araip.P73AY, Araip.P7GLW, Araip.P7WZJ, Araip.P87L9, Araip.P89J0, Araip.P94LC, Araip.P95A6, Araip.P9L37, Araip.PA52F, Araip.PB4EQ, Araip.PCB11, Araip.PDS2Q,
Araip.PE92M, Araip.PF9BE, Araip.PFD2H, Araip.PFR0R, Araip.PGJ1K, Araip.PGY1X, Araip.PH0DH, Araip.PI5NS, Araip.PJ16E, Araip.PK50H, Araip.PK9UC, Araip.PKK04, Araip.PKN8E, Araip.PM7B4, Araip.PMF1S, Araip.PNR1L, Araip.PP9QH, Araip.PS83Q, Araip.PT4G7, Araip.PU0FS, Araip.PU5EV, Araip.PUP5G, Araip.PUS3S, Araip.PVK8S, Araip.PW1FZ,
Araip.PWS7S, Araip.PX7KJ, Araip.PYR7K, Araip.Q09LN, Araip.Q0ACF, Araip.Q0UU1, Araip.Q0YYQ, Araip.Q149A, Araip.Q1SSS, Araip.Q2JJX, Araip.Q2NZW, Araip.Q2YXS, Araip.Q2Z6R, Araip.Q466F, Araip.Q52B0, Araip.Q55V4, Araip.Q5AP6, Araip.Q5TN5, Araip.Q6MU1, Araip.Q6U9D, Araip.Q6V99, Araip.Q6ZT8, Araip.Q75U4, Araip.Q76BZ, Araip.Q7NLU,
Araip.Q874B, Araip.Q887A, Araip.Q896X, Araip.Q8RZ8, Araip.Q8S7Q, Araip.Q9BA1, Araip.Q9T7T, Araip.Q9TXX, Araip.QAE2B, Araip.QB13B, Araip.QC63Q, Araip.QCA9Z, Araip.QD9Y1, Araip.QFA8P, Araip.QJ34P, Araip.QJL2A, Araip.QJS08, Araip.QK1BG, Araip.QKL9R, Araip.QL5HT, Araip.QN360, Araip.QP2XD, Araip.QP9W2, Araip.QQ6RN, Araip.QQ9AR,
Araip.QT426, Araip.QU1CY, Araip.QUB1L, Araip.QVJ1V, Araip.QW087, Araip.QW92Z, Araip.QY1I3, Araip.R06M5, Araip.R0KMB, Araip.R0KZE, Araip.R1BCW, Araip.R1LY9, Araip.R34I7, Araip.R3WT8, Araip.R4ECT, Araip.R54U3, Araip.R56T8, Araip.R5FYB, Araip.R5GIS, Araip.R5H3D, Araip.R5RAG, Araip.R6E21, Araip.R6SL8, Araip.R70ID, Araip.R7H4U,
Araip.R7K2T, Araip.R7T2B, Araip.R8A3S, Araip.R8J7P, Araip.R952N, Araip.R968D, Araip.R9GV6, Araip.RA9BV, Araip.RB18C, Araip.RB49F, Araip.RC1A3, Araip.RD9MC, Araip.RET87, Araip.RFA35, Araip.RFU5U, Araip.RI9MK, Araip.RIA4E, Araip.RJ0HR, Araip.RJ1BI, Araip.RLW9R, Araip.RNC4U, Araip.RP0ET, Araip.RP235, Araip.RP4NC, Araip.RRM92,
Araip.RRZ2A, Araip.RRZ48, Araip.RT14Y, Araip.RU3FR, Araip.RU4HV, Araip.RV631, Araip.RV6IE, Araip.RV7D0, Araip.RV92P, Araip.RWA3K, Araip.RWC6Y, Araip.RWJ5V, Araip.RX21A, Araip.RXY4E, Araip.RZ9GH, Araip.S08DG, Araip.S0W39, Araip.S0YZI, Araip.S1C1Z, Araip.S2BMK, Araip.S2QVQ, Araip.S2R64, Araip.S34TP, Araip.S3E5L, Araip.S43AV,
Araip.S4KNL, Araip.S5ADV, Araip.S5XMZ, Araip.S7NNV, Araip.S8FK3, Araip.S8GNH, Araip.S8L52, Araip.S8SNJ, Araip.S90CY, Araip.S9XVH, Araip.SB2SE, Araip.SB8SB, Araip.SBC61, Araip.SD1KN, Araip.SE5UK, Araip.SG39L, Araip.SH208, Araip.SH9B1, Araip.SHT3U, Araip.SKG82, Araip.SM2A7, Araip.SMP1A, Araip.SN095, Araip.SQ4H7, Araip.SRP5E,
Araip.SS0WT, Araip.SSU86, Araip.ST3FG, Araip.SV39M, Araip.SVY57, Araip.SW2WM, Araip.SW658, Araip.SWJ2N, Araip.SX347, Araip.SX3S7, Araip.SX5JP, Araip.SY1ZQ, Araip.SZ4VC, Araip.T0P1U, Araip.T1644, Araip.T32GT, Araip.T32GV, Araip.T41UH, Araip.T47GF, Araip.T61X4, Araip.T656T, Araip.T69DJ, Araip.T6AN5, Araip.T6C5D, Araip.T6WQQ,
Araip.T7036, Araip.T74VP, Araip.T7CKW, Araip.T7DB7, Araip.T7RN5, Araip.T7V48, Araip.T89UQ, Araip.T8U1E, Araip.T90L8, Araip.T99DR, Araip.T9QZJ, Araip.T9TY3, Araip.TA810, Araip.TB731, Araip.TB7SW, Araip.TD5L2, Araip.TGL12, Araip.TH7G5, Araip.TH8CG, Araip.TID01, Araip.TJ3I8, Araip.TK8K9, Araip.TKQ3Z, Araip.TLL5M, Araip.TM5WG,
Araip.TM8D8, Araip.TN5AU, Araip.TN6VE, Araip.TP6JV, Araip.TPJ9B, Araip.TQ18T, Araip.TR541, Araip.TSN1E, Araip.TST1S, Araip.TT3Z4, Araip.TU4HL, Araip.TUQ2Y, Araip.TUV2T, Araip.TV92J, Araip.TVA39, Araip.TW7PL, Araip.TY4ZB, Araip.TYP6R, Araip.TZP3M, Araip.U07JJ, Araip.U0DE7, Araip.U0QE9, Araip.U0RGK, Araip.U15G0, Araip.U1GEC,
Araip.U3N1B, Araip.U3PCH, Araip.U3PSH, Araip.U3V28, Araip.U4207, Araip.U451Y, Araip.U4G5V, Araip.U5SDE, Araip.U701X, Araip.U70G7, Araip.U7ABL, Araip.U7MDV, Araip.U7TSU, Araip.U7YWR, Araip.UA8HS, Araip.UA932, Araip.UAJ2D, Araip.UB7JK, Araip.UDU7A, Araip.UFI9Z, Araip.UG7YL, Araip.UGC3H, Araip.UK6L4, Araip.UKG53, Araip.UMP2F,
Araip.UN8CP, Araip.UP4C0, Araip.UPR4S, Araip.UQ44M, Araip.UR5EQ, Araip.US6EF, Araip.UU0JS, Araip.UV5AF, Araip.UX2HK, Araip.UX456, Araip.V01G3, Araip.V0G3S, Araip.V0S9Z, Araip.V1X37, Araip.V200R, Araip.V21F8, Araip.V29F9, Araip.V2HMA, Araip.V2PZ0, Araip.V2Q0E, Araip.V2R6Y, Araip.V2YLR, Araip.V37MH, Araip.V3FK8, Araip.V3GZS,
Araip.V3HZN, Araip.V3JAD, Araip.V3PYV, Araip.V4DDW, Araip.V4I5J, Araip.V57W5, Araip.V5D91, Araip.V5I4Z, Araip.V5KI5, Araip.V5VAM, Araip.V5VZB, Araip.V5Y6Q, Araip.V6D6S, Araip.V6HZQ, Araip.V6LCQ, Araip.V6X3Y, Araip.V805U, Araip.V8EYC, Araip.V8K0J, Araip.V8NJN, Araip.V9H2E, Araip.V9KXJ, Araip.V9Y8M, Araip.V9ZNY, Araip.VAM58,
Araip.VAZ0T, Araip.VB40Y, Araip.VC2I3, Araip.VD9Z2, Araip.VF11V, Araip.VG9KJ, Araip.VH3UM, Araip.VHE1B, Araip.VJ1WU, Araip.VL7Z8, Araip.VL81T, Araip.VM0AW, Araip.VN0JI, Araip.VRE44, Araip.VTG0Q, Araip.VU7DU, Araip.VU8GK, Araip.VUF7K, Araip.VUR5M, Araip.VW0LP, Araip.VW462, Araip.VW4GT, Araip.VY1XN, Araip.VYY21, Araip.VZ3CT,
Araip.VZ8TW, Araip.W013V, Araip.W0D6Y, Araip.W0E3Z, Araip.W0J2L, Araip.W0KEM, Araip.W0R6D, Araip.W1INL, Araip.W2ENF, Araip.W3BZX, Araip.W3CBX, Araip.W3EAY, Araip.W3HRA, Araip.W3RGE, Araip.W3TWU, Araip.W3YWM, Araip.W48PV, Araip.W7HLW, Araip.W7S85, Araip.W7WHZ, Araip.W7X5A, Araip.W8189, Araip.W82XK, Araip.WAG44, Araip.WAT4X,
Araip.WB4M6, Araip.WCW62, Araip.WD0AG, Araip.WD45U, Araip.WFV5Q, Araip.WHD06, Araip.WJL14, Araip.WMV74, Araip.WMX3R, Araip.WP0UJ, Araip.WPE0Z, Araip.WQG5H, Araip.WQT6M, Araip.WR84Y, Araip.WT0DP, Araip.WT0GZ, Araip.WVH6X, Araip.WW0EW, Araip.WW3XM, Araip.WW4BP, Araip.WWE5Q, Araip.WYT35, Araip.WZG9Z, Araip.X02G0, Araip.X0E8P,
Araip.X0LRL, Araip.X169F, Araip.X17SE, Araip.X1JW7, Araip.X1YIB, Araip.X1ZFJ, Araip.X20UM, Araip.X33WA, Araip.X38MK, Araip.X3HIQ, Araip.X3SGB, Araip.X44PT, Araip.X4BWJ, Araip.X4GRJ, Araip.X599V, Araip.X5FWF, Araip.X69LT, Araip.X6HEP, Araip.X7LJN, Araip.X7U4U, Araip.X7V31, Araip.X7VQF, Araip.X7Z10, Araip.X99F6, Araip.X9ZVN,
Araip.XAY87, Araip.XB1GI, Araip.XB73L, Araip.XC4CW, Araip.XE6T8, Araip.XF870, Araip.XH7GR, Araip.XIC7H, Araip.XID2G, Araip.XL9UX, Araip.XMH4N, Araip.XMK96, Araip.XN4A2, Araip.XN7XL, Araip.XNS39, Araip.XP3B6, Araip.XR05Z, Araip.XR1W7, Araip.XRI34, Araip.XSA7K, Araip.XT9R4, Araip.XTW2R, Araip.XU8SC, Araip.XVS2X, Araip.XW90E,
Araip.XWA9Y, Araip.XWH99, Araip.XX1LT, Araip.XZ0LX, Araip.XZE7W, Araip.XZG3N, Araip.Y0G52, Araip.Y1FTM, Araip.Y1P53, Araip.Y26QH, Araip.Y2RPP, Araip.Y3MEG, Araip.Y4AFN, Araip.Y4IW0, Araip.Y4XX5, Araip.Y6133, Araip.Y64TL, Araip.Y6EQR, Araip.Y6QH4, Araip.Y6RQP, Araip.Y6W0P, Araip.Y6Y6Q, Araip.Y74Z9, Araip.Y7BAF, Araip.Y7NIY,
Araip.Y8DWF, Araip.Y8JCL, Araip.Y911L, Araip.Y92IB, Araip.Y99NT, Araip.Y99XU, Araip.Y9YMZ, Araip.YBA9X, Araip.YF1BG, Araip.YG208, Araip.YG2I8, Araip.YH2FD, Araip.YI4D6, Araip.YIX0R, Araip.YJF57, Araip.YK172, Araip.YK7C2, Araip.YKA6D, Araip.YKK00, Araip.YLS1F, Araip.YMP06, Araip.YN0S2, Araip.YN5F9, Araip.YN7KH, Araip.YPF2X,
Araip.YPK5N, Araip.YRD2L, Araip.YS8A5, Araip.YSG6K, Araip.YTI2L, Araip.YTW8M, Araip.YU7BP, Araip.YW29A, Araip.YY1WQ, Araip.YYL10, Araip.YYX61, Araip.YZI83, Araip.Z05ZQ, Araip.Z0LKW, Araip.Z0NYN, Araip.Z0YP1, Araip.Z0Z1B, Araip.Z1CCL, Araip.Z1KWY, Araip.Z1PQN, Araip.Z32X2, Araip.Z35UT, Araip.Z37FU, Araip.Z39NZ, Araip.Z3DDK,
Araip.Z3KJR, Araip.Z50CZ, Araip.Z5AWA, Araip.Z5FIW, Araip.Z60CR, Araip.Z6BHD, Araip.Z6IWN, Araip.Z6S2H, Araip.Z6T03, Araip.Z7AHD, Araip.Z86D2, Araip.Z8L6P, Araip.Z8MC4, Araip.Z8XHF, Araip.Z9STC, Araip.ZA2G7, Araip.ZC7KD, Araip.ZD01C, Araip.ZDC1B, Araip.ZDE30, Araip.ZEF2F, Araip.ZG4AW, Araip.ZGD6T, Araip.ZGK4D, Araip.ZHB13,
Araip.ZHF3G, Araip.ZI6SJ, Araip.ZI7LB, Araip.ZJ03A, Araip.ZJ3VZ, Araip.ZJ6WL, Araip.ZKH0K, Araip.ZKN5C, Araip.ZL4W1, Araip.ZLD63, Araip.ZM731, Araip.ZM8I6, Araip.ZMB5P, Araip.ZMG0J, Araip.ZP0K9, Araip.ZR2PW, Araip.ZSM5V, Araip.ZTR01, Araip.ZV8CJ, Araip.ZW2V7, Araip.ZXF90, Araip.ZXN9C, Araip.ZYU8B, Araip.ZZ5S6

Regulon: Araip.PTY19 targets
